# PEQU_07550 targets

Organism: Phalaenopsis equestris
Source: PlantRegMap

Genes with the motif in their promoter (237):
PEQU_00045 PEQU_00273 PEQU_00545 PEQU_00571 PEQU_00603 PEQU_00930 PEQU_01196 PEQU_01340 PEQU_01374 PEQU_01442 PEQU_01608 PEQU_02255 PEQU_02321 PEQU_02583 PEQU_02963 PEQU_02964 PEQU_03344 PEQU_03611 PEQU_03686 PEQU_03923 PEQU_04052 PEQU_04346 PEQU_04473 PEQU_04493 PEQU_04562
PEQU_04682 PEQU_04728 PEQU_04781 PEQU_04895 PEQU_05017 PEQU_05486 PEQU_05666 PEQU_05751 PEQU_05881 PEQU_05954 PEQU_06713 PEQU_07237 PEQU_07374 PEQU_07382 PEQU_07582 PEQU_08313 PEQU_08426 PEQU_08558 PEQU_08587 PEQU_08853 PEQU_08942 PEQU_09045 PEQU_09643 PEQU_09660 PEQU_09665
PEQU_09925 PEQU_10095 PEQU_10267 PEQU_10665 PEQU_10785 PEQU_10851 PEQU_10905 PEQU_11100 PEQU_11138 PEQU_11254 PEQU_11434 PEQU_11551 PEQU_11575 PEQU_11800 PEQU_12058 PEQU_12200 PEQU_12289 PEQU_12577 PEQU_12845 PEQU_13004 PEQU_13012 PEQU_13087 PEQU_13163 PEQU_13194 PEQU_13577
PEQU_13644 PEQU_13676 PEQU_13727 PEQU_14053 PEQU_14400 PEQU_14540 PEQU_14541 PEQU_14567 PEQU_14674 PEQU_14836 PEQU_14850 PEQU_14882 PEQU_15091 PEQU_15218 PEQU_15221 PEQU_15223 PEQU_15487 PEQU_15652 PEQU_15657 PEQU_15798 PEQU_15839 PEQU_15918 PEQU_16072 PEQU_16190 PEQU_16216
PEQU_16238 PEQU_16713 PEQU_16714 PEQU_16839 PEQU_17009 PEQU_17053 PEQU_17260 PEQU_17311 PEQU_17510 PEQU_17628 PEQU_18019 PEQU_18078 PEQU_18129 PEQU_18230 PEQU_18344 PEQU_18624 PEQU_18654 PEQU_19054 PEQU_19136 PEQU_19137 PEQU_19518 PEQU_20265 PEQU_20267 PEQU_20648 PEQU_20734
PEQU_20855 PEQU_20982 PEQU_21088 PEQU_21270 PEQU_21669 PEQU_21874 PEQU_21921 PEQU_22282 PEQU_22548 PEQU_22793 PEQU_22911 PEQU_22919 PEQU_23309 PEQU_23554 PEQU_23754 PEQU_23932 PEQU_24189 PEQU_24345 PEQU_24551 PEQU_24646 PEQU_24875 PEQU_24951 PEQU_25316 PEQU_25851 PEQU_25905
PEQU_26221 PEQU_27009 PEQU_27105 PEQU_27127 PEQU_27346 PEQU_27347 PEQU_27440 PEQU_27469 PEQU_27602 PEQU_28687 PEQU_28814 PEQU_28879 PEQU_28881 PEQU_28935 PEQU_28936 PEQU_29265 PEQU_29948 PEQU_30037 PEQU_30075 PEQU_30357 PEQU_30917 PEQU_31234 PEQU_31416 PEQU_31478 PEQU_31679
PEQU_31722 PEQU_31738 PEQU_32757 PEQU_32794 PEQU_32882 PEQU_33022 PEQU_33052 PEQU_33249 PEQU_33444 PEQU_33579 PEQU_33888 PEQU_34033 PEQU_34042 PEQU_34120 PEQU_34641 PEQU_34683 PEQU_34951 PEQU_35519 PEQU_35659 PEQU_35935 PEQU_35972 PEQU_36272 PEQU_36304 PEQU_36456 PEQU_36520
PEQU_36694 PEQU_36699 PEQU_36837 PEQU_36849 PEQU_37100 PEQU_37336 PEQU_37496 PEQU_37746 PEQU_37769 PEQU_37895 PEQU_37942 PEQU_37975 PEQU_38272 PEQU_38466 PEQU_38509 PEQU_38604 PEQU_38609 PEQU_38619 PEQU_38768 PEQU_39408 PEQU_39429 PEQU_39581 PEQU_39595 PEQU_39631 PEQU_39799
PEQU_40336 PEQU_40440 PEQU_40557 PEQU_40943 PEQU_40954 PEQU_40995 PEQU_41235 PEQU_41500 PEQU_41981 PEQU_42036 PEQU_42190 PEQU_42245
